A KEGG organism pathway
Organism: Horticoccus luteus (Prokaryotes > Bacteria > Verrucomicrobiota > Horticoccus)
Derived from the reference map by orthology, which does not show that the pathway is active here.

Reactions
  cis,cis-Muconate <=> (S)-5-Oxo-2,5-dihydrofuran-2-acetate (R06989, EC 5.5.1.1). Catalysed by muconate cycloisomerase: K0B96_00550.
  3-Hydroxypimeloyl-CoA => 3-Oxopimeloyl-CoA. 3-Hydroxypimeloyl-CoA + NAD+ <=> 3-Oxopimeloyl-CoA + NADH + H+ (R05305, EC 1.1.1.35). Catalysed by 3-hydroxyacyl-CoA dehydrogenase / enoyl-CoA hydratase / 3-hydroxybutyryl-CoA epimerase: K0B96_02910.
  Crotonoyl-CoA => (S)-3-Hydroxybutanoyl-CoA. (S)-3-Hydroxybutanoyl-CoA <=> Crotonoyl-CoA + H2O (R03026, EC 4.2.1.17). Catalysed by 3-hydroxyacyl-CoA dehydrogenase / enoyl-CoA hydratase / 3-hydroxybutyryl-CoA epimerase: K0B96_02910.
  Acetoacetyl-CoA => Acetyl-CoA. 2 Acetyl-CoA <=> CoA + Acetoacetyl-CoA (R00238, EC 2.3.1.9). Catalysed by acetyl-CoA C-acetyltransferase: K0B96_03210.
  2,6-Dihydroxybenzoate => Resorcinol. 2,6-Dihydroxybenzoate <=> Resorcinol + CO2 (R11353, EC 4.1.1.103). Catalysed by gamma-resorcylate decarboxylase: K0B96_14710.

The pathway described above: Benzoate degradation - Horticoccus luteus
KEGG pathway ole00362
Class: Metabolism > Xenobiotics biodegradation and metabolism
